# Chromatin organisation > DNA methylation > cytosine methylation reader activities > methylation reader (MBD1-4/12)

Organism: Solanum lycopersicum
Source: MapMan bin assignment (PLAZA 5.0)

Genes assigned to this bin (7):
LOC101249559 Solyc01g067965.1 Solyc05g047450.3 Solyc07g015930.3 Solyc10g018450.1 Solyc10g018460.1 Solyc10g018470.1

Identifier: 12.5.4.1
Parent bin: Chromatin organisation > DNA methylation > cytosine methylation reader activities
